Porphyrin metabolism - Burkholderia diffusa
KEGG pathway bdf00860
Organism: Burkholderia diffusa (Prokaryotes > Bacteria > Betaproteobacteria > Burkholderia)
The steps and any description are KEGG's general ones. This genome's genes are matched to them by orthology.
Class: Metabolism > Metabolism of cofactors and vitamins

Porphyrins are a group of chemical compounds with the backbone ring structure consisting of four linked pyrrole units. Metal complexes of porphyrins, as well as those of corrinoids with the one-carbon shorter ring structure, play important biological roles. They include iron-containing heme, magnesium-containing chlorophyll, nickel-containing coenzyme F430 and cobalt-containing cobamide (such as vitamin B12 coenzyme) as shown in this map.

[Heme biosynthesis, plants and bacteria, glutamate => heme (module M00121, complete in this genome)]
(1) L-Glutamate => L-Glutamyl-tRNA(Glu). tRNA(Glu) + L-Glutamate + ATP <=> L-Glutamyl-tRNA(Glu) + Diphosphate + AMP (R05578, EC 6.1.1.17). Catalysed by glutamyl-tRNA synthetase: WI26_09795.
(2) L-Glutamyl-tRNA(Glu) => (S)-4-Amino-5-oxopentanoate. L-Glutamyl-tRNA(Glu) + NADPH + H+ <=> (S)-4-Amino-5-oxopentanoate + tRNA(Glu) + NADP+ (R04109, EC 1.2.1.70). Catalysed by glutamyl-tRNA reductase: WI26_02080.
(3) (S)-4-Amino-5-oxopentanoate => 5-Aminolevulinate. 5-Aminolevulinate <=> (S)-4-Amino-5-oxopentanoate (R02272, EC 5.4.3.8). Catalysed by glutamate-1-semialdehyde 2,1-aminomutase: WI26_04260, WI26_26445.
(4) 5-Aminolevulinate => Porphobilinogen. 2 5-Aminolevulinate <=> Porphobilinogen + 2 H2O (R00036, EC 4.2.1.24). Catalysed by porphobilinogen synthase: WI26_01510.
(5) Porphobilinogen => Hydroxymethylbilane. 4 Porphobilinogen + H2O <=> Hydroxymethylbilane + 4 Ammonia (R00084, EC 2.5.1.61). Catalysed by hydroxymethylbilane synthase: WI26_11680.
(6) Hydroxymethylbilane => Uroporphyrinogen III. Hydroxymethylbilane <=> Uroporphyrinogen III + H2O (R03165, EC 4.2.1.75). Catalysed by uroporphyrinogen III methyltransferase / synthase: WI26_11675.
(7) Uroporphyrinogen III => Coproporphyrinogen III. Uroporphyrinogen III <=> Coproporphyrinogen III + 4 CO2 (R03197, EC 4.1.1.37). Catalysed by uroporphyrinogen decarboxylase: WI26_00575.
(8) Coproporphyrinogen III => Protoporphyrinogen IX. Coproporphyrinogen III + Oxygen <=> Protoporphyrinogen IX + 2 CO2 + 2 H2O (R03220, EC 1.3.3.3). Catalysed by coproporphyrinogen III oxidase: WI26_11145. Alternatively: Coproporphyrinogen III + 2 S-Adenosyl-L-methionine <=> Protoporphyrinogen IX + 2 CO2 + 2 L-Methionine + 2 5'-Deoxyadenosine (R06895, EC 1.3.98.3). Catalysed by oxygen-independent coproporphyrinogen III oxidase: WI26_04095.
(9) Protoporphyrinogen IX => Protoporphyrin. Protoporphyrinogen IX + 3 Acceptor <=> Protoporphyrin + 3 Reduced acceptor (R12605, EC 1.3.99.-). Catalysed by protoporphyrinogen IX oxidase: WI26_02795.
(10) Protoporphyrin => Heme. Protoporphyrin + Fe2+ <=> Heme + 2 H+ (R00310, EC 4.98.1.1). Catalysed by protoporphyrin/coproporphyrin ferrochelatase: WI26_03210.

[Cobalamin biosynthesis, cobyrinate a,c-diamide => cobalamin (module M00122, complete in this genome)]
(1) Cob(II)yrinate a,c diamide => Adenosyl cobyrinate a,c diamide. 2 ATP + 2 Cob(II)yrinate a,c diamide + [Reduced NADPH---hemoprotein reductase] <=> 2 Triphosphate + 2 Adenosyl cobyrinate a,c diamide + [Oxidized NADPH---hemoprotein reductase] (R12184, EC 2.5.1.17). Catalysed by cob(I)alamin adenosyltransferase: WI26_03160; cob(I)alamin adenosyltransferase: WI26_07885.
(2) Adenosyl cobyrinate a,c diamide => Adenosyl cobyrinate hexaamide. Adenosyl cobyrinate a,c diamide + 4 L-Glutamine + 4 ATP + 4 H2O <=> Adenosyl cobyrinate hexaamide + 4 L-Glutamate + 4 Orthophosphate + 4 ADP (R05225, EC 6.3.5.10). Catalysed by adenosylcobyric acid synthase: WI26_11805.
(3) Adenosyl cobyrinate hexaamide => Adenosyl cobinamide. ATP + Adenosyl cobyrinate hexaamide + (R)-1-Aminopropan-2-ol <=> ADP + Orthophosphate + Adenosyl cobinamide (R07302, EC 6.3.1.10). Catalysed by cobalamin biosynthesis protein CobC: WI26_11820; adenosylcobinamide-phosphate synthase: WI26_04885, WI26_11815.
(4) Adenosyl cobinamide => Adenosyl cobinamide phosphate. Adenosyl cobinamide + ATP <=> Adenosyl cobinamide phosphate + ADP (R05221, EC 2.7.1.156). Catalysed by adenosylcobinamide kinase / adenosylcobinamide-phosphate guanylyltransferase: WI26_11810. Alternatively: Adenosyl cobinamide + GTP <=> Adenosyl cobinamide phosphate + GDP (R06558, EC 2.7.1.156). Catalysed by adenosylcobinamide kinase / adenosylcobinamide-phosphate guanylyltransferase: WI26_11810.
* Alternative to steps 3-4: Adenosyl cobyrinate hexaamide => Adenosyl cobinamide phosphate. Adenosyl cobyrinate hexaamide + D-1-Aminopropan-2-ol O-phosphate + ATP <=> Adenosyl cobinamide phosphate + ADP + Orthophosphate (R06529, EC 6.3.1.10). Catalysed by cobalamin biosynthesis protein CobC: WI26_11820; adenosylcobinamide-phosphate synthase: WI26_04885, WI26_11815.
(5) Adenosyl cobinamide phosphate => Adenosine-GDP-cobinamide. Adenosyl cobinamide phosphate + GTP <=> Adenosine-GDP-cobinamide + Diphosphate (R05222, EC 2.7.7.62). Catalysed by adenosylcobinamide kinase / adenosylcobinamide-phosphate guanylyltransferase: WI26_11810.
(6) New starting compound: Dimethylbenzimidazole => N1-(5-Phospho-alpha-D-ribosyl)-5,6-dimethylbenzimidazole. Nicotinate D-ribonucleotide + Dimethylbenzimidazole <=> Nicotinate + N1-(5-Phospho-alpha-D-ribosyl)-5,6-dimethylbenzimidazole + H+ (R04148, EC 2.4.2.21). Catalysed by nicotinate-nucleotide--dimethylbenzimidazole phosphoribosyltransferase: WI26_11840.
(7) N1-(5-Phospho-alpha-D-ribosyl)-5,6-dimethylbenzimidazole => alpha-Ribazole. N1-(5-Phospho-alpha-D-ribosyl)-5,6-dimethylbenzimidazole + H2O <=> alpha-Ribazole + Orthophosphate (R04594, EC 3.1.3.73). Catalysed by alpha-ribazole phosphatase: WI26_11830.
(8) Adenosine-GDP-cobinamide + alpha-Ribazole => Cobamide coenzyme. Cobamide coenzyme + GMP <=> Adenosine-GDP-cobinamide + alpha-Ribazole (R05223, EC 2.7.8.26). Catalysed by adenosylcobinamide-GDP ribazoletransferase: WI26_11835.

[Cobalamin biosynthesis, anaerobic, uroporphyrinogen III => sirohydrochlorin => cobyrinate a,c-diamide (module M00924, partly present)]
(1) Uroporphyrinogen III => Precorrin 2. 2 S-Adenosyl-L-methionine + Uroporphyrinogen III <=> 2 S-Adenosyl-L-homocysteine + Precorrin 2 (R03194, EC 2.1.1.107). Catalysed by uroporphyrin-III C-methyltransferase: WI26_07895, WI26_11925, WI26_21555; uroporphyrinogen III methyltransferase / synthase: WI26_11675.
(2) Precorrin 2 => Sirohydrochlorin. Reaction R03947. No gene is listed for this step.
(3) Sirohydrochlorin => Cobalt-sirohydrochlorin. Sirohydrochlorin + Cobalt ion <=> Cobalt-sirohydrochlorin + 2 H+ (R05807, EC 4.99.1.3). Catalysed by sirohydrochlorin cobaltochelatase: WI26_11920.
(4) Cobalt-sirohydrochlorin => Cobalt-factor III. Cobalt-sirohydrochlorin + S-Adenosyl-L-methionine <=> Cobalt-factor III + S-Adenosyl-L-homocysteine (R05808, EC 2.1.1.151). Catalysed by precorrin-2/cobalt-factor-2 C20-methyltransferase: WI26_07960.
(5) Cobalt-factor III => Cobalt-precorrin 4. S-Adenosyl-L-methionine + Cobalt-factor III + Reduced acceptor <=> S-Adenosyl-L-homocysteine + Cobalt-precorrin 4 + Acceptor (R11580, EC 2.1.1.272). Catalysed by cobalt-precorrin 5A hydrolase / cobalt-factor III methyltransferase / precorrin-3B C17-methyltransferase: WI26_07955.
(6) Cobalt-precorrin 4 => Cobalt-precorrin 5A. Cobalt-precorrin 4 + S-Adenosyl-L-methionine <=> Cobalt-precorrin 5A + S-Adenosyl-L-homocysteine (R05810, EC 2.1.1.271). Catalysed by precorrin-4/cobalt-precorrin-4 C11-methyltransferase: WI26_07990.
(7) Cobalt-precorrin 5A => Cobalt-precorrin 5B. Cobalt-precorrin 5A + H2O <=> Cobalt-precorrin 5B + Acetaldehyde (R07772, EC 3.7.1.12). Catalysed by cobalt-precorrin 5A hydrolase: WI26_07890; cobalt-precorrin 5A hydrolase / cobalt-factor III methyltransferase / precorrin-3B C17-methyltransferase: WI26_07955.
(8) Cobalt-precorrin 5B => Cobalt-precorrin 6. Cobalt-precorrin 5B + S-Adenosyl-L-methionine <=> Cobalt-precorrin 6 + S-Adenosyl-L-homocysteine (R07773, EC 2.1.1.195). Catalysed by cobalt-precorrin-5B (C1)-methyltransferase: WI26_07980.
(9) Cobalt-precorrin 6 => Cobalt-dihydro-precorrin 6. Cobalt-precorrin 6 + NADH + H+ <=> Cobalt-dihydro-precorrin 6 + NAD+ (R05812, EC 1.3.1.106). Catalysed by precorrin-6A/cobalt-precorrin-6A reductase: WI26_07985.
(10) Cobalt-dihydro-precorrin 6 => Cobalt-precorrin 7. Cobalt-dihydro-precorrin 6 + S-Adenosyl-L-methionine <=> Cobalt-precorrin 7 + S-Adenosyl-L-homocysteine + CO2 (R07774, EC 2.1.1.196). Catalysed by precorrin-6B C5,15-methyltransferase / cobalt-precorrin-6B C5,C15-methyltransferase: WI26_07975.
(11) Cobalt-precorrin 7 => Cobalt-precorrin 8. Cobalt-precorrin 7 + S-Adenosyl-L-methionine <=> Cobalt-precorrin 8 + S-Adenosyl-L-homocysteine (R07775, EC 2.1.1.289). Catalysed by precorrin-6B C5,15-methyltransferase / cobalt-precorrin-6B C5,C15-methyltransferase: WI26_07975.
(12) Cobalt-precorrin 8 <=> Cobyrinate (R05814, EC 5.4.99.60). Catalysed by precorrin-8X/cobalt-precorrin-8 methylmutase: WI26_07965.
(13) Cobyrinate => Cob(II)yrinate a,c diamide. Cobyrinate + 2 L-Glutamine + 2 ATP + 2 H2O <=> Cob(II)yrinate a,c diamide + 2 L-Glutamate + 2 ADP + 2 Orthophosphate (R05815, EC 6.3.5.11). Catalysed by cobyrinic acid a,c-diamide synthase: WI26_07880.

[Cobalamin biosynthesis, aerobic, uroporphyrinogen III => precorrin 2 => cobyrinate a,c-diamide (module M00925, partly present)]
(1) Uroporphyrinogen III => Precorrin 2. Reaction R03194 (WI26_07895, WI26_11925, WI26_21555, WI26_11675), as in step 1 of module M00924.
(2) Precorrin 2 => Precorrin 3A. S-Adenosyl-L-methionine + Precorrin 2 <=> S-Adenosyl-L-homocysteine + Precorrin 3A + H+ (R03948, EC 2.1.1.130). Catalysed by precorrin-2/cobalt-factor-2 C20-methyltransferase: WI26_07960.
(3) Precorrin 3A => Precorrin 3B. Precorrin 3A + Oxygen + NADH + H+ <=> Precorrin 3B + NAD+ + H2O (R05217, EC 1.14.13.83). Catalysed by precorrin-3B synthase: WI26_07970.
(4) Precorrin 3B => Precorrin 4. S-Adenosyl-L-methionine + Precorrin 3B <=> S-Adenosyl-L-homocysteine + Precorrin 4 (R05180, EC 2.1.1.131). Catalysed by cobalt-precorrin 5A hydrolase / cobalt-factor III methyltransferase / precorrin-3B C17-methyltransferase: WI26_07955.
(5) Precorrin 4 => Precorrin 5. S-Adenosyl-L-methionine + Precorrin 4 <=> S-Adenosyl-L-homocysteine + Precorrin 5 (R05181, EC 2.1.1.133). Catalysed by precorrin-4/cobalt-precorrin-4 C11-methyltransferase: WI26_07990.
(6) Precorrin 5 => Precorrin 6X. Reaction R05219. No gene is listed for this step.
(7) Precorrin 6X => Precorrin 6Y. Precorrin 6Y + NADP+ <=> Precorrin 6X + NADPH + H+ (R05150, EC 1.3.1.54). Catalysed by precorrin-6A/cobalt-precorrin-6A reductase: WI26_07985.
(8) Precorrin 6Y => Precorrin 8X. 2 S-Adenosyl-L-methionine + Precorrin 6Y <=> 2 S-Adenosyl-L-homocysteine + Precorrin 8X + CO2 (R05149, EC 2.1.1.132). Catalysed by precorrin-6B C5,15-methyltransferase / cobalt-precorrin-6B C5,C15-methyltransferase: WI26_07975.
(9) Precorrin 8X <=> Hydrogenobyrinate (R05177, EC 5.4.99.61). Catalysed by precorrin-8X/cobalt-precorrin-8 methylmutase: WI26_07965.
(10) Hydrogenobyrinate => Hydrogenobyrinate a,c diamide. Hydrogenobyrinate + 2 L-Glutamine + 2 ATP + 2 H2O <=> Hydrogenobyrinate a,c diamide + 2 Orthophosphate + 2 L-Glutamate + 2 ADP (R05224, EC 6.3.5.9). Catalysed by cobyrinic acid a,c-diamide synthase: WI26_07880.
(11) Hydrogenobyrinate a,c diamide => Cob(II)yrinate a,c diamide. Hydrogenobyrinate a,c diamide + Cobalt ion + ATP + H2O <=> Cob(II)yrinate a,c diamide + Orthophosphate + ADP + H+ (R05227, EC 6.6.1.2). Catalysed by cobaltochelatase CobN: WI26_07910.

[Further reactions]
* Coproporphyrin III => Fe-coproporphyrin III. Fe-coproporphyrin III + 2 H+ <=> Coproporphyrin III + Fe2+ (R11329, EC 4.99.1.9). Catalysed by protoporphyrin/coproporphyrin ferrochelatase: WI26_03210.
* Cob(I)yrinate a,c diamide => Adenosyl cobyrinate a,c diamide. Cob(I)yrinate a,c diamide + ATP <=> Adenosyl cobyrinate a,c diamide + Triphosphate (R05220, EC 2.5.1.17). Catalysed by cob(I)alamin adenosyltransferase: WI26_03160; cob(I)alamin adenosyltransferase: WI26_07885.
* Uroporphyrinogen I => Coproporphyrinogen I. Uroporphyrinogen I <=> Coproporphyrinogen I + 4 CO2 (R04972, EC 4.1.1.37). Catalysed by uroporphyrinogen decarboxylase: WI26_00575.
* Protoporphyrin => Magnesium protoporphyrin. ATP + Protoporphyrin + Magnesium cation + H2O <=> ADP + Orthophosphate + Magnesium protoporphyrin + 2 H+ (R03877, EC 6.6.1.1). Catalysed by magnesium chelatase subunit I: WI26_07915.
* Fe2+ => Fe3+. Oxygen + 4 Fe2+ + 4 H+ <=> 4 Fe3+ + 2 H2O (R00078, EC 1.16.3.1). Catalysed by bacterioferritin: WI26_10600.
* Heme => Heme O. Heme + H2O + trans,trans-Farnesyl diphosphate <=> Heme O + Diphosphate (R07411, EC 2.5.1.141). Catalysed by heme o synthase: WI26_13695.
* Heme O => Heme A. Heme O + H2O + 2 Acceptor <=> Heme A + 2 Reduced acceptor (R07412, EC 1.17.99.9). Catalysed by heme a synthase: WI26_13700.
* Heme => Biliverdin-IX-delta + Fe2+. Heme + 3 Reduced acceptor + 3 Oxygen <=> Biliverdin-IX-delta + CO + Fe2+ + 3 Acceptor + 3 H2O (R11816, EC 1.14.99.58). Catalysed by heme oxygenase (biliverdin-IX-beta and delta-forming): WI26_00990.
* Heme => Biliverdin-IX-beta + Fe2+. Heme + 3 Reduced acceptor + 3 Oxygen <=> Biliverdin-IX-beta + CO + Fe2+ + 3 Acceptor + 3 H2O (R11817, EC 1.14.99.58). Catalysed by heme oxygenase (biliverdin-IX-beta and delta-forming): WI26_00990.
* Cob(I)alamin => Cobamide coenzyme. ATP + Cob(I)alamin <=> Triphosphate + Cobamide coenzyme (R01492, EC 2.5.1.17). Catalysed by cob(I)alamin adenosyltransferase: WI26_03160; cob(I)alamin adenosyltransferase: WI26_07885.
* Cobinamide => Adenosyl cobinamide. ATP + Cobinamide <=> Triphosphate + Adenosyl cobinamide (R07268, EC 2.5.1.17). Catalysed by cob(I)alamin adenosyltransferase: WI26_03160; cob(I)alamin adenosyltransferase: WI26_07885.

[Compounds on the reference map, across all species]
L-Glutamate; Heme; Glycine; L-Threonine; Cobamide coenzyme; 5-Aminolevulinate; Bilirubin; Biliverdin; Cytochrome c; Cob(II)alamin; Siroheme; Cob(I)alamin; Porphobilinogen; Aquacob(III)alamin; Hydroxymethylbilane; Uroporphyrinogen III; Protoporphyrinogen IX; Hemoglobin; Chlorophyllide; Protoporphyrin; Precorrin 2; Uroporphyrin III; 4,5-Dioxopentanoate; Cyanocobalamin; Protochlorophyllide; L-Glutamyl-tRNA(Glu); Transferrin[Fe(II)]2; Dimethylbenzimidazole; Transferrin[Fe(III)]2; (R)-1-Aminopropan-2-ol; Coproporphyrinogen III; Aminoimidazole ribotide; Magnesium protoporphyrin; (S)-4-Amino-5-oxopentanoate; D-1-Aminopropan-2-ol O-phosphate; Magnesium protoporphyrin monomethyl ester; N1-(5-Phospho-alpha-D-ribosyl)-5,6-dimethylbenzimidazole; Chlorophyll a; Chlorophyll b; Uroporphyrinogen I; Uroporphyrin I; Coproporphyrinogen I; Coproporphyrin I; Coproporphyrin III; Precorrin 3A; Cobyrinate; Cobinamide; alpha-Ribazole; Coenzyme F430; Sirohydrochlorin; Apoferritin; Apotransferrin; Oxyhemoglobin; Myoglobin; Cytochrome a; Catalase; Peroxidase; (3Z)-Phycocyanobilin; Bilirubin beta-diglucuronide; L-Urobilinogen; I-Urobilinogen; D-Urobilinogen; L-Urobilin; Urobilin; D-Urobilin; Pheophytin a; Bacteriopheophytin; (3Z)-Phycoerythrobilin; (3Z)-Phytochromobilin; Precorrin 6Y; Precorrin 6X; Hydrogenobyrinate; Precorrin 3B; Precorrin 4; Precorrin 8X; Precorrin 5; Hydrogenobyrinate a,c diamide; Cob(II)yrinate a,c diamide; Cob(I)yrinate a,c diamide; Adenosyl cobyrinate a,c diamide; Adenosyl cobyrinate hexaamide; Adenosyl cobinamide; Adenosyl cobinamide phosphate; Adenosine-GDP-cobinamide; Bacteriochlorophyll a; Bacteriochlorophyll b; Cobalt-sirohydrochlorin; Cobalt-precorrin 4; Cobalt-precorrin 6; Cobalt-dihydro-precorrin 6; Cobalt-precorrin 8; 15,16-Dihydrobiliverdin; 13(1)-Hydroxy-magnesium-protoporphyrin IX 13-monomethyl ester; 13(1)-Oxo-magnesium-protoporphyrin IX 13-monomethyl ester; Divinylprotochlorophyllide; Divinyl chlorophyllide a; Divinylchlorophyll a; Zn-Bacteriochlorophyll a; L-Threonine O-3-phosphate; Fe2+; Fe3+; Heme A; Heme O; Cobalt-precorrin 5A; Cobalt-precorrin 5B; Cobalt-precorrin 7; 7(1)-Hydroxychlorophyllide a; Chlorophyllide b; Cobalt-factor III; Pheophorbide a; Red chlorophyll catabolite; Pyropheophorbide a; Primary fluorescent chlorophyll catabolite; 7(1)-Hydroxychlorophyll a; 3-Vinylbacteriochlorophyllide a; 3-Hydroxyethylbacteriochlorophyllide a; 3-Hydroxyethylchlorophyllide a; Bacteriochlorophyllide a; Bacteriochlorophyllide b; 8-Ethyl-12-methyl-3-vinylbacteriochlorophyllide d; Bacteriochlorophyllide d; Bacteriochlorophyllide c; Bacteriochlorophyll d; Bacteriochlorophyll c; Ferritin; 5-Oxo-delta-bilirubin; Geranylgeranyl bacteriochlorophyllide a; Fe-coproporphyrin III; 8,12-Diethyl-3-vinylbacteriochlorophyllide d; 12-Ethyl-8-propyl-3-vinylbacteriochlorophyllide d; 12-Ethyl-8-isobutyl-3-vinylbacteriochlorophyllide d; 8-Ethyl-12-methylbacteriochlorophyllide d; 8,12-Diethylbacteriochlorophyllide d; 12-Ethyl-8-propylbacteriochlorophyllide d; 12-Ethyl-8-isobutylbacteriochlorophyllide d; Geranylgeranyl bacteriochlorophyllide b; Nickel-sirohydrochlorin; Nickel-sirohydrochlorin a,c-diamide; 15,17(3)-Seco-F430-17(3)-acid; Bacteriochlorophyllide e; Biliverdin-IX-delta; Biliverdin-IX-beta; 5-Hydroxybenzimidazole; 12,18-Didecarboxysiroheme; Dihydro-heme d1; Heme d1; 5-Methoxybenzimidazole; 5-Methoxy-6-methylbenzimidazole

[Modules complete in this genome]
* Heme biosynthesis, plants and bacteria, glutamate => heme (M00121)
* Cobalamin biosynthesis, cobyrinate a,c-diamide => cobalamin (M00122)

[Related pathways]
* Purine metabolism; Alanine, aspartate and glutamate metabolism; Glycine, serine and threonine metabolism; Riboflavin metabolism
